Vesicle trafficking > Golgi-ER retrograde trafficking > vesicle tethering > COG tethering complex > component COG7
Setaria viridis, MapMan bin assignment (PLAZA 5.0)

Identifier: 22.2.3.1.7
Parent bin: Vesicle trafficking > Golgi-ER retrograde trafficking > vesicle tethering > COG tethering complex

Genes assigned to this bin (1):
- LOC117853928 (conserved oligomeric Golgi complex subunit 7)
